Organism: Arthrobacter globiformis NBRC 12137. Proteins placed by automatic annotation (unreviewed entries).

Member: assimilatory sulfite reductase (ferredoxin) (EC 1.8.7.1). Genes: nirB (ARGLB_054_00160, H0QMG3), nasD (ARGLB_073_00510, H0QNY1)
  hydrogen sulfide + 6 oxidized [2Fe-2S]-[ferredoxin] + 3 H2O = sulfite + 6 reduced [2Fe-2S]-[ferredoxin] + 7 H(+) [RHEA:23132]

Pathway: nitrate reduction (assimilation) (nitrogen metabolism) in Arthrobacter globiformis NBRC 12137.
